Inorganic Ion Transport and Metabolism in Buchnera aphidicola str Ua Uroleucon ambrosiae
Subsystem of EMBL GEMs Buchnera aphidicola str Ua Uroleucon ambrosiae, a genome-scale metabolic model of Buchnera aphidicola str Ua Uroleucon ambrosiae. It holds 23 reactions and 1 gene.
The model file names no subsystems; reactions are grouped by the subsystem or pathway that their identifiers have in BiGG, VMH, KEGG or MetaCyc, so a group may be only a fragment of its pathway.

- H+ [cytosol] + 2 Chloride [periplasm] -> 2 Chloride [cytosol] + H+ [periplasm]. Chloride transport out via proton antiport (2:1) (periplasm), no gene assigned.
- Co2+ [periplasm] -> Co2+ [cytosol]. Cobalt transport in via permease (no H+), no gene assigned.
- 4 Cu+ + 4 H+ + O2 -> 4 Cu2+ + 2 H2O in the periplasm. Cuprous Oxidase (Cu+1) (EC 1.16.3), no gene assigned.
- Cu2+ [periplasm] -> Cu2+ [cytosol]. Copper transport in via permease (no H+), no gene assigned.
- Hydrogen cyanide + Thiosulfate -> H+ + Sulfite + Thiocyanate in the periplasm. Cyanide sulfurtransferase (periplasmic) (EC 2.8.1.1), no gene assigned.
- H+ [periplasm] + 2-3-dihydroxybenzoylserine trimer-Fe-III [extracellular space] -> H+ [cytosol] + 2-3-dihydroxybenzoylserine trimer-Fe-III [periplasm]. 23dhbsz3  Fe III import, no gene assigned.
- ATP [cytosol] + H2O [cytosol] + 2-3-dihydroxybenzoylserine trimer-Fe-III [periplasm] -> ADP [cytosol] + H+ [cytosol] + Phosphate [cytosol] + 2-3-dihydroxybenzoylserine trimer-Fe-III [cytosol]. 23dhbsz3 Fe III transport via ABC system periplasm, no gene assigned.
- Reduced riboflavin + 2 2-3-dihydroxybenzoylserine trimer-Fe-III -> 2 Fe2+ + 2 H+ + Riboflavin + 2 2-3-dihydroxybenzoylserine trimer in the cytosol. Fe3dhbzs3 Fe III reduction and offloading, no gene assigned.
- H2O + 2-3-dihydroxybenzoylserine trimer -> 2,3-dihydroxybenzoylserine + 2-3-dihydroxybenzoylserine dimer in the cytosol. 23DHBS polymer hydrolase, no gene assigned.
- H2O + 2-3-dihydroxybenzoylserine dimer -> 2 2,3-dihydroxybenzoylserine in the cytosol. 23DHBS polymer hydrolase, no gene assigned.
- Reduced FMN + Methanesulfonate + O2 -> Formaldehyde + FMN + H+ + H2O + Sulfite in the cytosol. FMNH2-dependent monooxygenase (methanesulfonate) (EC 1.14.14.5), no gene assigned.
- Enterochelin [periplasm] + H+ [periplasm] -> H+ [cytosol] + Enterochelin [extracellular space]. Enterochelin transport (secretion periplasm), no gene assigned.
- 2 H+ [cytosol] + Magnesium [periplasm] <-> Magnesium [cytosol] + 2 H+ [periplasm]. Magnesium (Mg+2) transport in/out via proton antiport (periplasm), no gene assigned.
- Mn2+ [periplasm] -> Mn2+ [cytosol]. Manganese transport in via permease (no H+), no gene assigned.
- Nitrous oxide [periplasm] <-> Nitrous oxide [cytosol]. Nitrious oxide transport (diffusion), spontaneous (no gene).
- Ammonium [periplasm] <-> Ammonium [cytosol]. Ammonia reversible transport (periplasm), spontaneous (no gene).
- Nickel [cytosol] + H+ [periplasm] -> H+ [cytosol] + Nickel [periplasm]. Nickle (Ni+2) transport out via proton antiport (periplasm), no gene assigned.
- Nitrite [cytosol] + Nitrate [periplasm] -> Nitrate [cytosol] + Nitrite [periplasm]. Nitrate transport in via nitrite antiport (periplasm), no gene assigned.
- Nitric oxide [periplasm] <-> Nitric oxide [cytosol]. NO transport (diffusion), spontaneous (no gene).
- O2 [periplasm] <-> O2 [cytosol]. O2 transport via diffusion (periplasm), spontaneous (no gene).
- H+ [periplasm] + Phosphate [periplasm] <-> H+ [cytosol] + Phosphate [cytosol]. Phosphate reversible transport via symport (periplasm), encoded by WP_014500250.1.
- H+ [periplasm] + Sulfate [periplasm] -> H+ [cytosol] + Sulfate [cytosol]. Sulfate transport in via proton symport (periplasm to cytoplasm), no gene assigned.
- Zinc [periplasm] -> Zinc [cytosol]. Zinc transport in via permease (no H+), no gene assigned.